Ergothioneine biosynthesis in Saccharomonospora piscinae

Class: Amino-acid biosynthesis. Proteins placed by automatic annotation (unreviewed entries).

Member: glutamate--cysteine ligase (EC 6.3.2.2). Genes: egtA (B1813_04525, A0A1V9A9Q9)
  L-cysteine + L-glutamate + ATP = gamma-L-glutamyl-L-cysteine + ADP + phosphate + H(+) [RHEA:13285]
Member: L-histidine N(alpha)-methyltransferase (EC 2.1.1.44). Genes: egtD (B1813_04510, A0A1V9A9J2)
  L-histidine + 3 S-adenosyl-L-methionine = hercynine + 3 S-adenosyl-L-homocysteine + 3 H(+) [RHEA:38471]
Member: gamma-glutamyl hercynylcysteine S-oxide synthase (EC 1.14.99.50). Genes: egtB (B1813_04520, A0A1V9A9J1)
  gamma-L-glutamyl-L-cysteine + hercynine + O2 = gamma-L-glutamyl-hercynylcysteine S-oxide + H2O [RHEA:42672]
Member: gamma-glutamyl hercynylcysteine S-oxide hydrolase (EC 3.5.1.118). Genes: egtC (B1813_04515, A0A1V9A9U4)
  gamma-L-glutamyl-hercynylcysteine S-oxide + H2O = S-(hercyn-2-yl)-L-cysteine S-oxide + L-glutamate [RHEA:42684]
